Organism: Lachnospira pectinoschiza. Proteins placed by automatic annotation (unreviewed entries).

Sub-pathway: D-glyceraldehyde 3-phosphate and beta-D-fructose 6-phosphate from D-ribose 5-phosphate and D-xylulose 5-phosphate (non-oxidative stage)
Step 2 of 3: transaldolase (EC 2.2.1.2). Genes: tal (SAMN05216544_1805, A0A1G9YE06)
  D-sedoheptulose 7-phosphate + D-glyceraldehyde 3-phosphate = D-erythrose 4-phosphate + beta-D-fructose 6-phosphate [RHEA:17053]

Pathway: pentose phosphate pathway (carbohydrate degradation) in Lachnospira pectinoschiza.
